Organism: Aspergillus piperis CBS 112811. Proteins placed by automatic annotation (unreviewed entries).

Sub-pathway: L-alpha-aminoadipate from 2-oxoglutarate
Step 1 of 5: homocitrate synthase (EC 2.3.3.14). Genes: BO85DRAFT_449190 (A0A8G1VMT4)
  acetyl-CoA + 2-oxoglutarate + H2O = (2R)-homocitrate + CoA + H(+) [RHEA:12929]
Step 3 of 5: homoaconitate hydratase (EC 4.2.1.36). Genes: BO85DRAFT_459063 (A0A8G1R0I6)
  (2R,3S)-homoisocitrate = cis-homoaconitate + H2O [RHEA:15485]

Sub-pathway: L-lysine from L-alpha-aminoadipate (fungal route)
Step 1 of 3: L-2-aminoadipate reductase (EC 1.2.1.95); L-aminoadipate-semialdehyde dehydrogenase (EC 1.2.1.31). Genes: BO85DRAFT_469316 (A0A8G1VM85)
  (S)-2-amino-6-oxohexanoate + AMP + diphosphate + NADP(+) = L-2-aminoadipate + NADPH + ATP + H(+) [RHEA:46936]
  (S)-2-amino-6-oxohexanoate + NADP(+) + H2O = L-2-aminoadipate + NADPH + 2 H(+) [RHEA:12304]
  (S)-2-amino-6-oxohexanoate + NAD(+) + H2O = L-2-aminoadipate + NADH + 2 H(+) [RHEA:12308]
Step 3 of 3: saccharopine dehydrogenase (NAD(+), L-lysine-forming) (EC 1.5.1.7). Genes: BO85DRAFT_415602 (A0A8G1VPZ4)
  L-saccharopine + NAD(+) + H2O = L-lysine + 2-oxoglutarate + NADH + H(+) [RHEA:12440]

Pathway: L-lysine biosynthesis via AAA pathway (amino-acid biosynthesis) in Aspergillus piperis CBS 112811.
